Receptor: Pag.B10G000287.2.v3.1
Organism: Populus alba x Populus glandulosa

Ligands in cell-cell communication lists:
1. Pag.A06G000956.1.v3.1: listed by PlantPhoneDB; from orthologs
2. Pag.A06G000956.2.v3.1: listed by PlantPhoneDB; from orthologs
3. Pag.A16G000818.2.v3.1: listed by PlantPhoneDB; from orthologs
4. Pag.B06G000856.2.v3.1: listed by PlantPhoneDB; from orthologs